One subsystem of EMBL GEMs Tistrella mobilis KA081020 065, a genome-scale metabolic model of Tistrella mobilis KA081020 065: 114 reactions and 47 genes.
The model file names no subsystems; reactions are grouped by the subsystem or pathway that their identifiers have in BiGG, VMH, KEGG or MetaCyc, so a group may be only a fragment of its pathway.

1. 3-oxoacyl-[acyl-carrier-protein] reductase (n-C4:0), EC 1.1.1.100
   Acetoacetyl-ACP + H+ + NADPH ⇌ (3R)-3-Hydroxyacyl-[acyl-carrier protein] + NADP+  (cytosol)
   Genes: WP_014743742.1 or WP_014744161.1 or WP_014744814.1 or fabG or WP_014748136.1 or WP_014748512.1

2. 3-hydroxyacyl-[acyl-carrier-protein] dehydratase (n-C4:0), EC 4.2.1.58
   (3R)-3-Hydroxyacyl-[acyl-carrier protein] → But-2-enoyl-[acyl-carrier protein] + H2O  (cytosol)
   Genes: fabZ

3. Enoyl-[acyl-carrier-protein] reductase (NADH) (n-C4:0), EC 2.3.1.-
   But-2-enoyl-[acyl-carrier protein] + H+ + NADH → Butyryl-ACP (n-C4:0ACP) + NAD+  (cytosol)
   Genes: K6J18_RS07010 or WP_014744502.1 or WP_014745771.1

4. 3-oxoacyl-[acyl-carrier-protein] synthase (n-C6:0), EC 2.3.1.86
   Butyryl-ACP (n-C4:0ACP) + H+ + Malonyl-[acyl-carrier protein] → 3-Oxohexanoyl-[acyl-carrier protein] + Acyl carrier protein + CO2  (cytosol)
   Genes: K6J18_RS09030 or WP_014745380.1

5. 3-oxoacyl-[acyl-carrier-protein] reductase (n-C6:0), EC 2.3.1.86
   3-Oxohexanoyl-[acyl-carrier protein] + H+ + NADPH ⇌ (R)-3-Hydroxyhexanoyl-[acyl-carrier protein] + NADP+  (cytosol)
   Genes: WP_014743742.1 or WP_014744161.1 or WP_014744814.1 or fabG or WP_014748136.1 or WP_014748512.1

6. 3-hydroxyacyl-[acyl-carrier-protein] dehydratase (n-C6:0), EC 4.2.1.59
   (R)-3-Hydroxyhexanoyl-[acyl-carrier protein] → H2O + Trans-Hex-2-enoyl-[acyl-carrier protein]  (cytosol)
   Genes: fabZ

7. Enoyl-[acyl-carrier-protein] reductase (NADH) (n-C6:0), EC 2.3.1.-
   H+ + NADH + Trans-Hex-2-enoyl-[acyl-carrier protein] → Hexanoyl-ACP (n-C6:0ACP) + NAD+  (cytosol)
   Genes: K6J18_RS07010 or WP_014744502.1 or WP_014745771.1

8. 3-oxoacyl-[acyl-carrier-protein] synthase (n-C8:0), EC 2.3.1.86
   H+ + Hexanoyl-ACP (n-C6:0ACP) + Malonyl-[acyl-carrier protein] → 3-Oxooctanoyl-[acyl-carrier protein] + Acyl carrier protein + CO2  (cytosol)
   Genes: K6J18_RS09030 or WP_014745380.1

9. 3-oxoacyl-[acyl-carrier-protein] reductase (n-C8:0), EC 2.3.1.86
   3-Oxooctanoyl-[acyl-carrier protein] + H+ + NADPH ⇌ (R)-3-Hydroxyoctanoyl-[acyl-carrier protein] + NADP+  (cytosol)
   Genes: WP_014743742.1 or WP_014744161.1 or WP_014744814.1 or fabG or WP_014748136.1 or WP_014748512.1

10. 3-hydroxyacyl-[acyl-carrier-protein] dehydratase (n-C8:0), EC 4.2.1.59
   (R)-3-Hydroxyoctanoyl-[acyl-carrier protein] → H2O + Trans-Oct-2-enoyl-[acyl-carrier protein]  (cytosol)
   Genes: fabZ

11. Enoyl-[acyl-carrier-protein] reductase (NADH) (n-C8:0), EC 2.3.1.-
   H+ + NADH + Trans-Oct-2-enoyl-[acyl-carrier protein] → NAD+ + Octanoyl-ACP (n-C8:0ACP)  (cytosol)
   Genes: K6J18_RS07010 or WP_014744502.1 or WP_014745771.1

12. 3-oxoacyl-[acyl-carrier-protein] synthase (n-C10:0), EC 2.3.1.86
   H+ + Malonyl-[acyl-carrier protein] + Octanoyl-ACP (n-C8:0ACP) → 3-Oxodecanoyl-[acyl-carrier protein] + Acyl carrier protein + CO2  (cytosol)
   Genes: K6J18_RS09030 or WP_014745380.1

13. 3-oxoacyl-[acyl-carrier-protein] reductase (n-C10:0), EC 2.3.1.86
   3-Oxodecanoyl-[acyl-carrier protein] + H+ + NADPH ⇌ (R)-3-Hydroxydecanoyl-[acyl-carrier protein] + NADP+  (cytosol)
   Genes: WP_014743742.1 or WP_014744161.1 or WP_014744814.1 or fabG or WP_014748136.1 or WP_014748512.1

14. 3-hydroxyacyl-[acyl-carrier-protein] dehydratase (n-C10:0), EC 4.2.1.59
   (R)-3-Hydroxydecanoyl-[acyl-carrier protein] → H2O + Trans-Dec-2-enoyl-[acyl-carrier protein]  (cytosol)
   Genes: fabZ

15. Enoyl-[acyl-carrier-protein] reductase (NADH) (n-C10:0), EC 2.3.1.-
   H+ + NADH + Trans-Dec-2-enoyl-[acyl-carrier protein] → Decanoyl-ACP (n-C10:0ACP) + NAD+  (cytosol)
   Genes: K6J18_RS07010 or WP_014744502.1 or WP_014745771.1

16. 3-oxoacyl-[acyl-carrier-protein] synthase (n-C12:0), EC 2.3.1.86
   Decanoyl-ACP (n-C10:0ACP) + H+ + Malonyl-[acyl-carrier protein] → 3-Oxododecanoyl-[acyl-carrier protein] + Acyl carrier protein + CO2  (cytosol)
   Genes: K6J18_RS09030 or WP_014745380.1

17. 3-oxoacyl-[acyl-carrier-protein] reductase (n-C12:0), EC 2.3.1.86
   3-Oxododecanoyl-[acyl-carrier protein] + H+ + NADPH ⇌ (R)-3-Hydroxydodecanoyl-[acyl-carrier protein] + NADP+  (cytosol)
   Genes: WP_014743742.1 or WP_014744161.1 or WP_014744814.1 or fabG or WP_014748136.1 or WP_014748512.1

18. 3-hydroxyacyl-[acyl-carrier-protein] dehydratase (n-C12:0), EC 4.2.1.59
   (R)-3-Hydroxydodecanoyl-[acyl-carrier protein] → H2O + Trans-Dodec-2-enoyl-[acyl-carrier protein]  (cytosol)
   Genes: fabZ

19. Enoyl-[acyl-carrier-protein] reductase (NADH) (n-C12:0), EC 2.3.1.-
   H+ + NADH + Trans-Dodec-2-enoyl-[acyl-carrier protein] → Dodecanoyl-ACP (n-C12:0ACP) + NAD+  (cytosol)
   Genes: K6J18_RS07010 or WP_014744502.1 or WP_014745771.1

20. 3-oxoacyl-[acyl-carrier-protein] synthase (n-C14:0), EC 2.3.1.86
   Dodecanoyl-ACP (n-C12:0ACP) + H+ + Malonyl-[acyl-carrier protein] → 3-Oxotetradecanoyl-[acyl-carrier protein] + Acyl carrier protein + CO2  (cytosol)
   Genes: K6J18_RS09030 or WP_014745380.1

21. 3-oxoacyl-[acyl-carrier-protein] reductase (n-C14:0), EC 2.3.1.86
   3-Oxotetradecanoyl-[acyl-carrier protein] + H+ + NADPH ⇌ (R)-3-Hydroxytetradecanoyl-[acyl-carrier protein] + NADP+  (cytosol)
   Genes: WP_014743742.1 or WP_014744161.1 or WP_014744814.1 or fabG or WP_014748136.1 or WP_014748512.1

22. 3-hydroxyacyl-[acyl-carrier-protein] dehydratase (n-C14:0), EC 4.2.1.59
   (R)-3-Hydroxytetradecanoyl-[acyl-carrier protein] → H2O + Trans-Tetradec-2-enoyl-[acyl-carrier protein]  (cytosol)
   Genes: fabZ

23. Enoyl-[acyl-carrier-protein] reductase (NADH) (n-C14:0), EC 2.3.1.-
   H+ + NADH + Trans-Tetradec-2-enoyl-[acyl-carrier protein] → Myristoyl-ACP (n-C14:0ACP) + NAD+  (cytosol)
   Genes: K6J18_RS07010 or WP_014744502.1 or WP_014745771.1

24. 3-oxoacyl-[acyl-carrier-protein] synthase (n-C16:0), EC 2.3.1.86
   H+ + Malonyl-[acyl-carrier protein] + Myristoyl-ACP (n-C14:0ACP) → 3-Oxohexadecanoyl-[acyl-carrier protein] + Acyl carrier protein + CO2  (cytosol)
   Genes: K6J18_RS09030 or WP_014745380.1

25. 3-oxoacyl-[acyl-carrier-protein] reductase (n-C16:0), EC 2.3.1.86
   3-Oxohexadecanoyl-[acyl-carrier protein] + H+ + NADPH ⇌ R-3-hydroxypalmitoyl-[acyl-carrier protein] + NADP+  (cytosol)
   Genes: WP_014743742.1 or WP_014744161.1 or WP_014744814.1 or fabG or WP_014748136.1 or WP_014748512.1

26. 3-hydroxyacyl-[acyl-carrier-protein] dehydratase (n-C16:0), EC 4.2.1.59
   R-3-hydroxypalmitoyl-[acyl-carrier protein] → H2O + Trans-Hexadec-2-enoyl-[acyl-carrier protein]  (cytosol)
   Genes: fabZ

27. Enoyl-[acyl-carrier-protein] reductase (NADH) (n-C16:0), EC 1.3.1.9
   H+ + NADH + Trans-Hexadec-2-enoyl-[acyl-carrier protein] → NAD+ + Palmitoyl-ACP (n-C16:0ACP)  (cytosol)
   Genes: K6J18_RS07010 or WP_014744502.1 or WP_014745771.1

28. 3-oxoacyl-[acyl-carrier-protein] synthase (n-C18:0), EC 2.3.1.41
   H+ + Malonyl-[acyl-carrier protein] + Palmitoyl-ACP (n-C16:0ACP) → 3-Oxooctadecanoyl-[acyl-carrier protein] + Acyl carrier protein + CO2  (cytosol)
   Genes: K6J18_RS09030 or WP_014745380.1

29. 3-oxoacyl-[acyl-carrier-protein] reductase (n-C18:0), EC 1.1.1.100
   3-Oxooctadecanoyl-[acyl-carrier protein] + H+ + NADPH ⇌ (R)-3-Hydroxyoctadecanoyl-[acyl-carrier protein] + NADP+  (cytosol)
   Genes: WP_014743742.1 or WP_014744161.1 or WP_014744814.1 or fabG or WP_014748136.1 or WP_014748512.1

30. 3-hydroxyacyl-[acyl-carrier-protein] dehydratase (n-C18:0), EC 4.2.1.61
   (R)-3-Hydroxyoctadecanoyl-[acyl-carrier protein] → H2O + Trans-octadec-2-enoyl-[acyl-carrier protein]  (cytosol)
   Genes: fabZ

31. Enoyl-[acyl-carrier-protein] reductase (NADH) (n-C18:0), EC 1.3.1.9
   H+ + NADH + Trans-octadec-2-enoyl-[acyl-carrier protein] → NAD+ + Octadecanoyl-ACP (n-C18:0ACP)  (cytosol)
   Genes: K6J18_RS07010 or WP_014744502.1 or WP_014745771.1

32. Enoyl-[acyl-carrier-protein] reductase (NADPH) (n-C18:0), EC 1.3.1.10
   H+ + NADPH + Trans-octadec-2-enoyl-[acyl-carrier protein] → NADP+ + Octadecanoyl-ACP (n-C18:0ACP)  (cytosol)
   Genes: WP_014744502.1 or WP_014745771.1

33. Acyl-[acyl-carrier-protein] synthetase (n-C14:0), EC 6.2.1.20
   Acyl carrier protein + ATP + Tetradecanoate (n-C14:0) → AMP + Myristoyl-ACP (n-C14:0ACP) + Diphosphate  (cytosol)
   Genes: WP_014744913.1

34. Acyl-[acyl-carrier-protein] synthetase  (n-C14:1), EC 6.2.1.20
   Acyl carrier protein + ATP + Tetradecenoate (n-C14:1) → AMP + Diphosphate + Cis-tetradec-7-enoyl-[acyl-carrier protein] (n-C14:1)  (cytosol)
   Genes: WP_014744913.1

35. 3-oxoacyl-[acyl-carrier-protein] synthase (n-C16:1), EC 2.3.1.41
   H+ + Malonyl-[acyl-carrier protein] + Cis-tetradec-7-enoyl-[acyl-carrier protein] (n-C14:1) → 3-oxo-cis-palm-9-eoyl-[acyl-carrier protein] + Acyl carrier protein + CO2  (cytosol)
   Genes: K6J18_RS09030 or WP_014745380.1

36. 3-oxoacyl-[acyl-carrier-protein] reductase (n-C16:1), EC 1.1.1.100
   3-oxo-cis-palm-9-eoyl-[acyl-carrier protein] + H+ + NADPH → (R)-3-hydroxy-cis-palm-9-eoyl-[acyl-carrier protein] + NADP+  (cytosol)
   Genes: WP_014743742.1 or WP_014744161.1 or WP_014744814.1 or fabG or WP_014748136.1 or WP_014748512.1

37. 3-hydroxyacyl-[acyl-carrier-protein] dehydratase (n-C16:1), EC 4.2.1.61
   (R)-3-hydroxy-cis-palm-9-eoyl-[acyl-carrier protein] → H2O + Trans-3-cis-9-palmitoleoyl-[acyl-carrier protein]  (cytosol)
   Genes: fabZ

38. Enoyl-[acyl-carrier-protein] reductase (NADH) (n-C16:1), EC 1.3.1.9
   H+ + NADH + Trans-3-cis-9-palmitoleoyl-[acyl-carrier protein] → Cis-hexadec-9-enoyl-[acyl-carrier protein] (n-C16:1) + NAD+  (cytosol)
   Genes: K6J18_RS07010 or WP_014744502.1 or WP_014745771.1

39. 3-oxoacyl-[acyl-carrier-protein] synthase (n-C18:1), EC 2.3.1.179
   H+ + Cis-hexadec-9-enoyl-[acyl-carrier protein] (n-C16:1) + Malonyl-[acyl-carrier protein] → 3-oxo-cis-vacc-11-enoyl-[acyl-carrier protein] + Acyl carrier protein + CO2  (cytosol)
   Genes: K6J18_RS09030 or WP_014745380.1

40. 3-oxoacyl-[acyl-carrier-protein] reductase (n-C18:1), EC 1.1.1.100
   3-oxo-cis-vacc-11-enoyl-[acyl-carrier protein] + H+ + NADPH → (R)-3-hydroxy-cis-vacc-11-enoyl-[acyl-carrier protein] + NADP+  (cytosol)
   Genes: WP_014743742.1 or WP_014744161.1 or WP_014744814.1 or fabG or WP_014748136.1 or WP_014748512.1

41. 3-hydroxyacyl-[acyl-carrier-protein] dehydratase (n-C18:1), EC 4.2.1.61
   (R)-3-hydroxy-cis-vacc-11-enoyl-[acyl-carrier protein] → H2O + Trans-3-cis-11-vacceoyl-[acyl-carrier protein]  (cytosol)
   Genes: fabZ

42. Enoyl-[acyl-carrier-protein] reductase (NADH) (n-C18:1), EC 1.3.1.9
   H+ + NADH + Trans-3-cis-11-vacceoyl-[acyl-carrier protein] → NAD+ + Cis-octadec-11-enoyl-[acyl-carrier protein] (n-C18:1)  (cytosol)
   Genes: K6J18_RS07010 or WP_014744502.1 or WP_014745771.1

43. Enoyl-[acyl-carrier-protein] reductase (NADPH) (n-C18:1), EC 1.3.1.10
   H+ + NADPH + Trans-3-cis-11-vacceoyl-[acyl-carrier protein] → NADP+ + Cis-octadec-11-enoyl-[acyl-carrier protein] (n-C18:1)  (cytosol)
   Genes: WP_014744502.1 or WP_014745771.1

44. Acyl-[acyl-carrier-protein] synthetase  (n-C16:0), EC 6.2.1.20
   Acyl carrier protein + ATP + Hexadecanoate (n-C16:0) → AMP + Palmitoyl-ACP (n-C16:0ACP) + Diphosphate  (cytosol)
   Genes: WP_014744913.1

45. Acyl-[acyl-carrier-protein] synthetase  (n-C16:1)
   Acyl carrier protein + ATP + Hexadecenoate (n-C16:1) → AMP + Cis-hexadec-9-enoyl-[acyl-carrier protein] (n-C16:1) + Diphosphate  (cytosol)
   Genes: WP_014744913.1

46. Acyl-[acyl-carrier-protein] synthetase  (n-C18:1)
   Acyl carrier protein + ATP + Octadecenoate (n-C18:1) → AMP + Cis-octadec-11-enoyl-[acyl-carrier protein] (n-C18:1) + Diphosphate  (cytosol)
   Genes: WP_014744913.1

47. Acyl-[acyl-carrier-protein] synthetase  (n-C18:0), EC 6.2.1.20
   Acyl carrier protein + ATP + Octadecanoate (n-C18:0) → AMP + Octadecanoyl-ACP (n-C18:0ACP) + Diphosphate  (cytosol)
   Genes: WP_014744913.1

48. Acyl-[acyl-carrier-protein] synthetase  (n-C12:0), EC 6.2.1.
   Acyl carrier protein + ATP + Dodecanoate (n-C12:0) → AMP + Dodecanoyl-ACP (n-C12:0ACP) + Diphosphate  (cytosol)
   Genes: WP_014744913.1

49. Acyl-[acyl-carrier-protein] synthetase  (n-C10:0), EC 6.2.1.20
   Acyl carrier protein + ATP + Decanoate (n-C10:0) → AMP + Decanoyl-ACP (n-C10:0ACP) + Diphosphate  (cytosol)
   Genes: WP_014744913.1

50. Acyl-[acyl-carrier-protein] synthetase  (n-C8:0), EC 6.2.1.
   Acyl carrier protein + ATP + Octanoate (n-C8:0) → AMP + Octanoyl-ACP (n-C8:0ACP) + Diphosphate  (cytosol)
   Genes: WP_014744913.1

51. Enoyl-[acyl-carrier-protein] reductase (NADPH) (n-C16:1), EC 1.3.1.10
   H+ + NADPH + Trans-3-cis-9-palmitoleoyl-[acyl-carrier protein] → Cis-hexadec-9-enoyl-[acyl-carrier protein] (n-C16:1) + NADP+  (cytosol)
   Genes: WP_014744502.1 or WP_014745771.1

52. Enoyl-[acyl-carrier-protein] reductase (NADPH) (n-C16:0), EC 1.3.1.10
   H+ + NADPH + Trans-Hexadec-2-enoyl-[acyl-carrier protein] → NADP+ + Palmitoyl-ACP (n-C16:0ACP)  (cytosol)
   Genes: WP_014744502.1 or WP_014745771.1

53. Enoyl-[acyl-carrier-protein] reductase (NADPH) (n-C14:0), EC 2.3.1.86
   H+ + NADPH + Trans-Tetradec-2-enoyl-[acyl-carrier protein] → Myristoyl-ACP (n-C14:0ACP) + NADP+  (cytosol)
   Genes: WP_014744502.1 or WP_014745771.1

54. Enoyl-[acyl-carrier-protein] reductase (NADPH) (n-C12:0), EC 2.3.1.86
   H+ + NADPH + Trans-Dodec-2-enoyl-[acyl-carrier protein] → Dodecanoyl-ACP (n-C12:0ACP) + NADP+  (cytosol)
   Genes: WP_014744502.1 or WP_014745771.1

55. Enoyl-[acyl-carrier-protein] reductase (NADPH) (n-C10:0), EC 2.3.1.86
   H+ + NADPH + Trans-Dec-2-enoyl-[acyl-carrier protein] → Decanoyl-ACP (n-C10:0ACP) + NADP+  (cytosol)
   Genes: WP_014744502.1 or WP_014745771.1

56. Trans-2-decenoyl-ACP isomerase
   Trans-Dec-2-enoyl-[acyl-carrier protein] ⇌ Cis-dec-3-enoyl-[acyl-carrier protein] (n-C10:1)  (cytosol)
   Genes: fabZ

57. 3-oxoacyl-[acyl-carrier-protein] synthase (n-C12:1), EC 2.3.1.41
   Cis-dec-3-enoyl-[acyl-carrier protein] (n-C10:1) + H+ + Malonyl-[acyl-carrier protein] → 3-oxo-cis-dodec-5-enoyl-[acyl-carrier protein] + Acyl carrier protein + CO2  (cytosol)
   Genes: K6J18_RS09030 or WP_014745380.1

58. 3-oxoacyl-[acyl-carrier-protein] reductase (n-C12:1), EC 1.1.1.100
   3-oxo-cis-dodec-5-enoyl-[acyl-carrier protein] + H+ + NADPH → (R)-3-hydroxy-cis-dodec-5-enoyl-[acyl-carrier protein] + NADP+  (cytosol)
   Genes: WP_014743742.1 or WP_014744161.1 or WP_014744814.1 or fabG or WP_014748136.1 or WP_014748512.1

59. 3-hydroxyacyl-[acyl-carrier-protein] dehydratase (n-C12:1), EC 4.2.1.61
   (R)-3-hydroxy-cis-dodec-5-enoyl-[acyl-carrier protein] → H2O + Trans-3-cis-5-dodecenoyl-[acyl-carrier protein]  (cytosol)
   Genes: fabZ

60. Enoyl-[acyl-carrier-protein] reductase (NADH) (n-C12:1), EC 1.3.1.9
   H+ + NADH + Trans-3-cis-5-dodecenoyl-[acyl-carrier protein] → Cis-dodec-5-enoyl-[acyl-carrier protein] (n-C12:1) + NAD+  (cytosol)
   Genes: K6J18_RS07010 or WP_014744502.1 or WP_014745771.1

61. 3-oxoacyl-[acyl-carrier-protein] synthase (n-C14:1), EC 2.3.1.41
   Cis-dodec-5-enoyl-[acyl-carrier protein] (n-C12:1) + H+ + Malonyl-[acyl-carrier protein] → 3-oxo-cis-myristol-7-eoyl-[acyl-carrier protein] + Acyl carrier protein + CO2  (cytosol)
   Genes: K6J18_RS09030 or WP_014745380.1

62. 3-oxoacyl-[acyl-carrier-protein] reductase (n-C14:1), EC 1.1.1.100
   3-oxo-cis-myristol-7-eoyl-[acyl-carrier protein] + H+ + NADPH → (R)-3-hydroxy-cis-myristol-7-eoyl-[acyl-carrier protein] + NADP+  (cytosol)
   Genes: WP_014743742.1 or WP_014744161.1 or WP_014744814.1 or fabG or WP_014748136.1 or WP_014748512.1

63. 3-hydroxyacyl-[acyl-carrier-protein] dehydratase (n-C14:1), EC 4.2.1.61
   (R)-3-hydroxy-cis-myristol-7-eoyl-[acyl-carrier protein] → H2O + Trans-3-cis-7-myristoleoyl-[acyl-carrier protein]  (cytosol)
   Genes: fabZ

64. Enoyl-[acyl-carrier-protein] reductase (NADH) (n-C14:1), EC 1.3.1.9
   H+ + NADH + Trans-3-cis-7-myristoleoyl-[acyl-carrier protein] → NAD+ + Cis-tetradec-7-enoyl-[acyl-carrier protein] (n-C14:1)  (cytosol)
   Genes: K6J18_RS07010 or WP_014744502.1 or WP_014745771.1

65. Enoyl-[acyl-carrier-protein] reductase (NADPH) (n-C14:1), EC 1.3.1.10
   H+ + NADPH + Trans-3-cis-7-myristoleoyl-[acyl-carrier protein] → NADP+ + Cis-tetradec-7-enoyl-[acyl-carrier protein] (n-C14:1)  (cytosol)
   Genes: WP_014744502.1 or WP_014745771.1

66. Enoyl-[acyl-carrier-protein] reductase (NADPH) (n-C12:1), EC 1.3.1.10
   H+ + NADPH + Trans-3-cis-5-dodecenoyl-[acyl-carrier protein] → Cis-dodec-5-enoyl-[acyl-carrier protein] (n-C12:1) + NADP+  (cytosol)
   Genes: WP_014744502.1 or WP_014745771.1

67. Enoyl-[acyl-carrier-protein] reductase (NADPH) (n-C8:0), EC 2.3.1.86
   H+ + NADPH + Trans-Oct-2-enoyl-[acyl-carrier protein] → NADP+ + Octanoyl-ACP (n-C8:0ACP)  (cytosol)
   Genes: WP_014744502.1 or WP_014745771.1

68. Enoyl-[acyl-carrier-protein] reductase (NADPH) (n-C6:0), EC 2.3.1.86
   H+ + NADPH + Trans-Hex-2-enoyl-[acyl-carrier protein] → Hexanoyl-ACP (n-C6:0ACP) + NADP+  (cytosol)
   Genes: WP_014744502.1 or WP_014745771.1

69. Enoyl-[acyl-carrier-protein] reductase (NADPH) (n-C4:0), EC 2.3.1.86
   But-2-enoyl-[acyl-carrier protein] + H+ + NADPH → Butyryl-ACP (n-C4:0ACP) + NADP+  (cytosol)
   Genes: WP_014744502.1 or WP_014745771.1

70. D-alanine-D-alanine ligase (reversible), EC 6.3.2.4
   2 D-Alanine + ATP ⇌ ADP + D-Alanyl-D-alanine + H+ + Phosphate  (cytosol)
   Genes: WP_014747837.1

71. UDP-N-acetylmuramoyl-L-alanyl-D-glutamyl-meso-2,6-diaminopimeloyl-D-alanyl-D-alanine synthetase, EC 6.3.2.10
   D-Alanyl-D-alanine + ATP + UDP-N-acetylmuramoyl-L-alanyl-D-gamma-glutamyl-meso-2,6-diaminopimelate → ADP + H+ + Phosphate + UDP-N-acetylmuramoyl-L-alanyl-D-glutamyl-meso-2,6-diaminopimeloyl-D-alanyl-D-alanine  (cytosol)
   Genes: WP_014747844.1

72. Phospho-N-acetylmuramoyl-pentapeptide-transferase (meso-2,6-diaminopimelate), EC 2.7.8.13
   Undecaprenyl phosphate + UDP-N-acetylmuramoyl-L-alanyl-D-glutamyl-meso-2,6-diaminopimeloyl-D-alanyl-D-alanine → Undecaprenyl-diphospho-N-acetylmuramoyl-L-alanyl-D-glutamyl-meso-2,6-diaminopimeloyl-D-alanyl-D-alanine + UMP  (cytosol)
   Genes: WP_014747843.1

73. UDP-N-acetylglucosamine-N-acetylmuramyl-(pentapeptide)pyrophosphoryl-undecaprenol N-acetylglucosamine transferase, EC 2.4.1.227
   UDP-N-acetyl-D-glucosamine + Undecaprenyl-diphospho-N-acetylmuramoyl-L-alanyl-D-glutamyl-meso-2,6-diaminopimeloyl-D-alanyl-D-alanine → H+ + Undecaprenyl-diphospho-N-acetylmuramoyl-(N-acetylglucosamine)-L-ala-D-glu-meso-2,6-diaminopimeloyl-D-ala-D-ala + UDP  (cytosol)
   Genes: WP_014747840.1

74. PBP substrate translocator
   Undecaprenyl-diphospho-N-acetylmuramoyl-(N-acetylglucosamine)-L-ala-D-glu-meso-2,6-diaminopimeloyl-D-ala-D-ala [cytosol] ⇌ Undecaprenyl-diphospho-N-acetylmuramoyl-(N-acetylglucosamine)-L-ala-D-glu-meso-2,6-diaminopimeloyl-D-ala-D-ala [extracellular space]

75. Ethanolamine ammonia-lyase, EC 4.3.1.7
   Ethanolamine → Acetaldehyde + Ammonium  (cytosol)
   Genes: WP_014746430.1 and WP_014746431.1

76. Fatty-acid-CoA ligase (decanoate transport via vectoral Co-A coupling)
   ATP [cytosol] + CoA [cytosol] + Decanoate (n-C10:0) [periplasm] + H+ [periplasm] → AMP [cytosol] + Decanoyl-CoA (n-C10:0CoA) [cytosol] + H+ [cytosol] + Diphosphate [cytosol]
   Genes: WP_014744491.1 or WP_014744920.1 or WP_014745429.1 or WP_014747604.1 or WP_014747622.1 or WP_014748365.1 or WP_014752870.1 or WP_014752995.1

77. Fatty-acid-CoA thioesterase (decanoate), EC 3.1.2.2
   Decanoyl-CoA (n-C10:0CoA) + H2O → CoA + Decanoate (n-C10:0) + H+  (cytosol)

78. Fatty-acid-CoA ligase (dodecanoate transport via vectoral Co-A coupling)
   ATP [cytosol] + CoA [cytosol] + Dodecanoate (n-C12:0) [periplasm] + H+ [periplasm] → AMP [cytosol] + Dodecanoyl-CoA (n-C12:0CoA) [cytosol] + H+ [cytosol] + Diphosphate [cytosol]
   Genes: WP_014744491.1 or WP_014744920.1 or WP_014745429.1 or WP_014747604.1 or WP_014747622.1 or WP_014748365.1 or WP_014752870.1 or WP_014752995.1

79. Fatty-acid-CoA ligase (tetradecanoate transport via vectoral Co-A coupling)
   ATP [cytosol] + CoA [cytosol] + H+ [periplasm] + Tetradecanoate (n-C14:0) [periplasm] → AMP [cytosol] + H+ [cytosol] + Diphosphate [cytosol] + Tetradecanoyl-CoA (n-C14:0CoA) [cytosol]
   Genes: WP_014744491.1 or WP_014744920.1 or WP_014745429.1 or WP_014747604.1 or WP_014747622.1 or WP_014748365.1 or WP_014752870.1 or WP_014752995.1

80. Fatty-acid-CoA thioesterase (tetradecanoate), EC 3.1.2.2
   H2O + Tetradecanoyl-CoA (n-C14:0CoA) → CoA + H+ + Tetradecanoate (n-C14:0)  (cytosol)
   Genes: WP_051045359.1

81. Fatty-acid-CoA ligase (tetradecenoate transport via vectoral Co-A coupling)
   ATP [cytosol] + CoA [cytosol] + H+ [periplasm] + Tetradecenoate (n-C14:1) [periplasm] → AMP [cytosol] + H+ [cytosol] + Diphosphate [cytosol] + Tetradecenoyl-CoA (n-C14:1CoA) [cytosol]
   Genes: WP_014744491.1 or WP_014745429.1 or WP_014747622.1 or WP_014748365.1 or WP_014752870.1 or WP_014752995.1

82. Fatty-acid-CoA ligase (hexadecanoate transport via vectoral Co-A coupling)
   ATP [cytosol] + CoA [cytosol] + H+ [periplasm] + Hexadecanoate (n-C16:0) [periplasm] → AMP [cytosol] + H+ [cytosol] + Palmitoyl-CoA (n-C16:0CoA) [cytosol] + Diphosphate [cytosol]
   Genes: WP_014744491.1 or WP_014744920.1 or WP_014745429.1 or WP_014747604.1 or WP_014747622.1 or WP_014748365.1 or WP_014752870.1 or WP_014752995.1

83. Fatty-acid-CoA thioesterase (hexadecanoate), EC 3.1.2.22
   H2O + Palmitoyl-CoA (n-C16:0CoA) → CoA + H+ + Hexadecanoate (n-C16:0)  (cytosol)
   Genes: WP_051045359.1

84. Fatty-acid-CoA ligase (hexadecenoate transport via vectoral Co-A coupling)
   ATP [cytosol] + CoA [cytosol] + H+ [periplasm] + Hexadecenoate (n-C16:1) [periplasm] → AMP [cytosol] + H+ [cytosol] + Hexadecenoyl-CoA (n-C16:1CoA) [cytosol] + Diphosphate [cytosol]
   Genes: WP_014744491.1 or WP_014745429.1 or WP_014747622.1 or WP_014748365.1 or WP_014752870.1 or WP_014752995.1

85. Fatty-acid-CoA thioesterase (hexadecenoate)
   H2O + Hexadecenoyl-CoA (n-C16:1CoA) → CoA + H+ + Hexadecenoate (n-C16:1)  (cytosol)
   Genes: WP_051045359.1

86. Fatty-acid-CoA ligase (octadecanoate transport via vectoral Co-A coupling)
   ATP [cytosol] + CoA [cytosol] + H+ [periplasm] + Octadecanoate (n-C18:0) [periplasm] → AMP [cytosol] + H+ [cytosol] + Diphosphate [cytosol] + Stearoyl-CoA (n-C18:0CoA) [cytosol]
   Genes: WP_014744491.1 or WP_014745429.1 or WP_014747622.1 or WP_014748365.1 or WP_014752870.1 or WP_014752995.1

87. Fatty-acid-CoA ligase (octadecenoate transport via vectoral Co-A coupling)
   ATP [cytosol] + CoA [cytosol] + H+ [periplasm] + Octadecenoate (n-C18:1) [periplasm] → AMP [cytosol] + H+ [cytosol] + Octadecenoyl-CoA (n-C18:1CoA) [cytosol] + Diphosphate [cytosol]
   Genes: WP_014744491.1 or WP_014745429.1 or WP_014747622.1 or WP_014748365.1 or WP_014752870.1 or WP_014752995.1

88. Fatty-acid-CoA ligase (hexanoate transport via vectoral Co-A coupling)
   ATP [cytosol] + CoA [cytosol] + H+ [periplasm] + Hexanoate (n-C6:0) [periplasm] → AMP [cytosol] + H+ [cytosol] + Hexanoyl-CoA (n-C6:0CoA) [cytosol] + Diphosphate [cytosol]
   Genes: WP_014744491.1 or WP_014744920.1 or WP_014745429.1 or WP_014747604.1 or WP_014747622.1 or WP_014748365.1 or WP_014752870.1 or WP_014752995.1

89. Fatty-acid-CoA ligase (octanoate transport via vectoral Co-A coupling)
   ATP [cytosol] + CoA [cytosol] + H+ [periplasm] + Octanoate (n-C8:0) [periplasm] → AMP [cytosol] + H+ [cytosol] + Octanoyl-CoA (n-C8:0CoA) [cytosol] + Diphosphate [cytosol]
   Genes: WP_014744491.1 or WP_014744920.1 or WP_014745429.1 or WP_014747604.1 or WP_014747622.1 or WP_014748365.1 or WP_014752870.1 or WP_014752995.1

90. Fatty-acid-CoA thioesterase (octanoate)
   H2O + Octanoyl-CoA (n-C8:0CoA) → CoA + H+ + Octanoate (n-C8:0)  (cytosol)

91. Glucosamine-1-phosphate N-acetyltransferase, EC 2.3.1.157
   Acetyl-CoA + D-Glucosamine 1-phosphate → N-Acetyl-D-glucosamine 1-phosphate + CoA + H+  (cytosol)
   Genes: WP_014744687.1 or WP_014746056.1

92. UDP-N-acetylglucosamine diphosphorylase, EC 2.7.7.23
   N-Acetyl-D-glucosamine 1-phosphate + H+ + UTP → Diphosphate + UDP-N-acetyl-D-glucosamine  (cytosol)
   Genes: WP_014744687.1 or WP_014746056.1

93. UDP-N-acetylglucosamine 1-carboxyvinyltransferase, EC 2.5.1.7
   Phosphoenolpyruvate + UDP-N-acetyl-D-glucosamine → Phosphate + UDP-N-acetyl-3-O-(1-carboxyvinyl)-D-glucosamine  (cytosol)
   Genes: WP_014744518.1

94. UDP-N-acetylenolpyruvoylglucosamine reductase, EC 1.3.1.98
   H+ + NADPH + UDP-N-acetyl-3-O-(1-carboxyvinyl)-D-glucosamine → NADP+ + UDP-N-acetylmuramate  (cytosol)
   Genes: WP_014747838.1

95. UDP-N-acetylmuramoyl-L-alanine synthetase, EC 6.3.2.8
   L-Alanine + ATP + UDP-N-acetylmuramate → ADP + H+ + Phosphate + UDP-N-acetylmuramoyl-L-alanine  (cytosol)
   Genes: WP_014747839.1

96. UDP-N-acetylmuramoyl-L-alanyl-D-glutamate synthetase, EC 6.3.2.9
   ATP + D-Glutamate + UDP-N-acetylmuramoyl-L-alanine → ADP + H+ + Phosphate + UDP-N-acetylmuramoyl-L-alanyl-D-glutamate  (cytosol)
   Genes: WP_014747842.1

97. UDP-N-acetylmuramoyl-L-alanyl-D-glutamyl-meso-2,6-diaminopimelate synthetase, EC 6.3.2.13
   Meso-2,6-Diaminoheptanedioate + ATP + UDP-N-acetylmuramoyl-L-alanyl-D-glutamate → ADP + H+ + Phosphate + UDP-N-acetylmuramoyl-L-alanyl-D-gamma-glutamyl-meso-2,6-diaminopimelate  (cytosol)
   Genes: WP_014747845.1

98. Alpha-D-glucose cytidylyltransferase, EC 2.7.7.33
   CTP + D-Glucose 1-phosphate + H+ ⇌ Diphosphate + CDP-glucose  (cytosol)
   Genes: WP_014744232.1

99. CDP glucose 4 6 dehydratase, EC 4.2.1.45
   CDP-glucose → H2O + CDP-4-dehydro-6-deoxy-D-glucose  (cytosol)

100. CDP 4 dehydro 6 deoxyglucose reductase
   H+ + NADH + CDP-4-dehydro-6-deoxy-D-glucose → H2O + NAD+ + CDP-4-dehydro-3-6-dideoxy-D-glucose  (cytosol)

101. CDP abequose synthase
   H+ + NADH + CDP-4-dehydro-3-6-dideoxy-D-glucose → NAD+ + CDP-abequose  (cytosol)

102. Glucose-1-phosphate thymidylyltransferase, EC 2.7.7.24
   DTTP + D-Glucose 1-phosphate + H+ → DTDPglucose + Diphosphate  (cytosol)
   Genes: WP_014744232.1

103. DTDPglucose 4,6-dehydratase, EC 4.2.1.46
   DTDPglucose → DTDP-4-dehydro-6-deoxy-D-glucose + H2O  (cytosol)
   Genes: WP_014744684.1 or WP_014747405.1

104. DTDP-4-dehydrorhamnose 3,5-epimerase, EC 5.1.3.13
   DTDP-4-dehydro-6-deoxy-D-glucose → DTDP-4-dehydro-6-deoxy-L-mannose  (cytosol)
   Genes: WP_014746556.1

105. DTDP-4-dehydrorhamnose reductase, EC 1.1.1.133
   DTDP-4-dehydro-6-deoxy-L-mannose + H+ + NADPH → DTDP-L-rhamnose + NADP+  (cytosol)

106. UTP-glucose-1-phosphate uridylyltransferase (irreversible), EC 2.7.7.9
   D-Glucose 1-phosphate + H+ + UTP → Diphosphate + UDPglucose  (cytosol)
   Genes: WP_014744096.1

107. UDPglucose 6-dehydrogenase, EC 1.1.1.22
   H2O + 2 NAD+ + UDPglucose → 3 H+ + 2 NADH + UDP-D-glucuronate  (cytosol)
   Genes: WP_014744097.1

108. Glutamine-fructose-6-phosphate transaminase, EC 2.6.1.16
   D-Fructose 6-phosphate + L-Glutamine → D-Glucosamine 6-phosphate + L-Glutamate  (cytosol)
   Genes: WP_014745828.1

109. Phosphoglucosamine mutase, EC 5.4.2.10
   D-Glucosamine 1-phosphate ⇌ D-Glucosamine 6-phosphate  (cytosol)
   Genes: WP_014744431.1

110. Myo-inositol 1-phosphatase, EC 3.1.3.25
   H2O + 1D-myo-Inositol 1-phosphate → Myo-Inositol + Phosphate  (cytosol)
   Genes: WP_014744396.1 or WP_014747136.1

111. O-antigen Acetyl-Transferase
   Acetyl-CoA + Undecaprenyl diphosphate galactose-rhamnose-mannose-abequose → CoA + Undecaprenyl diphosphate galactose-rhamnose-mannose-abequose-acetyl  (cytosol)

112. Undecaprenyl-diphosphatase
   H2O + Undecaprenyl diphosphate → H+ + Phosphate + Undecaprenyl phosphate  (cytosol)
   Genes: WP_014745545.1

113. GDP-mannose phyrophosphatase, EC 3.6.1.21
   GDP-D-mannose + H2O → GMP + 2 H+ + D-Mannose 1-phosphate  (cytosol)

114. Mannose-1-phosphate guanylyltransferase (GDP), EC 2.7.7.22
   GDP + H+ + D-Mannose 1-phosphate → GDP-D-mannose + Phosphate  (cytosol)
   Genes: WP_014744234.1

Genes: fabZ, WP_014743742.1, WP_014744161.1, WP_014744814.1, fabG, WP_014748136.1, WP_014748512.1, K6J18_RS09030, WP_014745380.1, WP_014744913.1, WP_014747837.1, K6J18_RS07010, WP_014744502.1, WP_014745771.1, WP_014746430.1, WP_014746431.1, WP_051045359.1, WP_014744491.1, WP_014744920.1, WP_014745429.1, WP_014747604.1, WP_014747622.1, WP_014748365.1, WP_014752870.1, WP_014752995.1, WP_014744687.1, WP_014746056.1, WP_014744232.1, WP_014744096.1, WP_014745828.1, WP_014744234.1, WP_014744396.1, WP_014747136.1, WP_014747843.1, WP_014744431.1, WP_014746556.1, WP_014744684.1, WP_014747405.1, WP_014747845.1, WP_014744518.1, WP_014747840.1, WP_014747842.1, WP_014747839.1, WP_014747838.1, WP_014745545.1, WP_014744097.1, WP_014747844.1

Subsystem: Cell Envelope Biosynthesis